Arginine and proline metabolism in Faecalibacterium prausnitzii ERR2221188
Subsystem of AGORA2 Faecalibacterium prausnitzii ERR2221188, a genome-scale metabolic model of Faecalibacterium prausnitzii ERR2221188, version 2.01. It holds 14 reactions and 12 genes.

1. 5-deoxyadenosine nuclosidase (5DOAN)
   5-Deoxyadenosine + Water -> 5-deoxyribose + Adenine  (cytosol)

2. acetylornithine transaminase (ACOTA), EC 2.6.1.11
   N(2)-acetyl-L-ornithine + 2-Oxoglutarate <-> 2-acetamido-5-oxopentanoate + L-glutamate  (cytosol)
   Genes: ERR2221188.contigs.RAST.CDS.3038

3. glutamate 5-kinase (GLU5K), EC 2.7.2.11
   ATP + L-glutamate -> ADP + L-Glutamate 5-phosphate  (cytosol)
   Genes: ERR2221188.contigs.RAST.CDS.2564

4. Glutamate-5-semialdehyde dehydrogenase, reversible (G5SDr), EC 1.2.1.41
   L-Glutamate 5-phosphate + proton + Nicotinamide adenine dinucleotide phosphate - reduced <-> L-Glutamate 5-semialdehyde + Nicotinamide adenine dinucleotide phosphate + hydrogenphosphate  (cytosol)
   Genes: ERR2221188.contigs.RAST.CDS.2565

5. ornithine transacetylase (ORNTAC), EC 2.3.1.35
   N(2)-acetyl-L-ornithine + L-glutamate <-> N-acetyl-L-glutamate(2-) + Ornithine  (cytosol)
   Genes: ERR2221188.contigs.RAST.CDS.3041

6. acetylglutamate kinase (ACGK), EC 2.7.2.8
   N-acetyl-L-glutamate(2-) + ATP -> N-acetyl-L-gamma-glutamyl phosphate(3-) + ADP  (cytosol)
   Genes: ERR2221188.contigs.RAST.CDS.3039

7. Adenosylmethionine Decarboxylase (ADMDC), EC 4.1.1.50
   S-Adenosyl-L-methionine + proton -> S-Adenosylmethioninamine + Carbon dioxide  (cytosol)

8. arginine decarboxylase (ARGDC), EC 4.1.1.19
   L-arginine + proton -> agmatinium(2+) + Carbon dioxide  (cytosol)
   Genes: ERR2221188.contigs.RAST.CDS.1492

9. agmatinase (AGMT), EC 3.5.3.11
   agmatinium(2+) + Water -> Putrescine + Urea  (cytosol)
   Genes: ERR2221188.contigs.RAST.CDS.1494

10. L-Erythro-4-Hydroxyglutamate:2-Oxoglutarate Aminotransferase (EHGLAT), EC 2.6.1.1
   2-Oxoglutarate + erythro-4-hydroxy-L-glutamate(1-) -> 4-hydroxy-2-oxoglutarate(2-) + L-glutamate  (cytosol)
   Genes: ERR2221188.contigs.RAST.CDS.869 or ERR2221188.contigs.RAST.CDS.1574

11. 2-dehydro-3-deoxy-phosphogluconate aldolase (DDPGA), EC 4.1.2.14
   4-hydroxy-2-oxoglutarate(2-) <-> glyoxylate + Pyruvate  (cytosol)
   Genes: ERR2221188.contigs.RAST.CDS.1743 and ERR2221188.contigs.RAST.CDS.1743

12. methylthioadenosine nucleosidase (MTAN), EC 3.2.2.16
   5-Methylthioadenosine + Water -> 5-Methylthio-D-ribose + Adenine  (cytosol)
   Genes: ERR2221188.contigs.RAST.CDS.526 and ERR2221188.contigs.RAST.CDS.526

13. L-ProlineNADP+ 5-oxidoreductase (P5CRyr), EC 1.5.1.2
   Nicotinamide adenine dinucleotide phosphate + L-proline <-> 1-Pyrroline-5-carboxylate + 2 proton + Nicotinamide adenine dinucleotide phosphate - reduced  (cytosol)
   Genes: ERR2221188.contigs.RAST.CDS.2563

14. L-ProlineNAD+ 5-Oxidoreductase (PRO1x), EC 1.5.1.2, 1.5.99.8
   Nicotinamide adenine dinucleotide + L-proline -> 1-Pyrroline-5-carboxylate + 2 proton + Nicotinamide adenine dinucleotide - reduced  (cytosol)
   Genes: ERR2221188.contigs.RAST.CDS.2563